D-alanine biosynthesis in Dermacoccus nishinomiyaensis

Class: Amino-acid biosynthesis. Proteins placed by automatic annotation (unreviewed entries).

Sub-pathway: D-alanine from L-alanine
Step 1 of 1: alanine racemase (EC 5.1.1.1). Genes: HX89_11020 (A0A075JHI3)
  L-alanine = D-alanine [RHEA:20249]
